Protein lipoylation via exogenous pathway in Rhizopogon vesiculosus

Class: Protein modification. Proteins placed by automatic annotation (unreviewed entries).

Other members. Genes: AZE42_01091 (A0A1J8Q416)
